Organism: Utricularia gibba
Source: MapMan bin assignment (PLAZA 5.0)

Genes assigned to this bin (1):
- unitig_748.g7494

MapMan bin: Carbohydrate metabolism > nucleotide sugar biosynthesis > UDP-N-acetylglucosamine biosynthesis > de novo biosynthesis > UDP-N-acetylglucosamine pyrophosphorylase
Identifier: 3.13.9.1.4
Parent bin: Carbohydrate metabolism > nucleotide sugar biosynthesis > UDP-N-acetylglucosamine biosynthesis > de novo biosynthesis
